Organism: Swaminathania salitolerans. Proteins placed by automatic annotation (unreviewed entries).

Sub-pathway: fumarate from succinate (eukaryal route)
Step 1 of 1: succinate dehydrogenase (EC 1.3.5.1). Genes: sdhB (SSA02_16220, A0A511BQ48), SSA02_16210 (A0A511BWS6)
  a quinone + succinate = fumarate + a quinol [RHEA:40523]

Sub-pathway: (S)-malate from fumarate
Step 1 of 1: fumarate hydratase (EC 4.2.1.2). Genes: fumC2 (SSA02_03760, A0A511BMX4)
  (S)-malate = fumarate + H2O [RHEA:12460]

Sub-pathway: oxaloacetate from (S)-malate (quinone route)
Step 1 of 1: malate dehydrogenase (quinone) (EC 1.1.5.4). Genes: mqo (SSA02_12640, A0A511BP40)
  (S)-malate + a quinone = a quinol + oxaloacetate [RHEA:46012]

Sub-pathway: isocitrate from oxaloacetate
Step 1 of 2: citrate synthase (unknown stereospecificity) (EC 2.3.3.16); citrate (Si)-synthase (EC 2.3.3.1). Genes: gltA (SSA02_08040, A0A511BMS0)
  oxaloacetate + acetyl-CoA + H2O = citrate + CoA + H(+) [RHEA:16845]
Step 2 of 2: aconitate hydratase (EC 4.2.1.3); 2-methylisocitrate dehydratase (EC 4.2.1.99). Genes: SSA02_03970 (A0A511BNJ2)
  citrate = D-threo-isocitrate [RHEA:10336]
  (2S,3R)-3-hydroxybutane-1,2,3-tricarboxylate = 2-methyl-cis-aconitate + H2O [RHEA:17941]

Not placed at a step:
Other members. Genes: SSA02_16200 (A0A511BQ39)

Pathway: tricarboxylic acid cycle (carbohydrate metabolism) in Swaminathania salitolerans.
